Osmoregulated periplasmic glucan (OPG) biosynthesis in Qingshengfaniella alkalisoli

Class: Glycan metabolism. Proteins placed by automatic annotation (unreviewed entries).

Other members. Genes: FPZ52_17930 (A0A5B8J198)
